Organism: Shewanella benthica KT99. Proteins placed by automatic annotation (unreviewed entries).

Member: thymidylate synthase (EC 2.1.1.45). Genes: thyA (KT99_03464, A9DL12)
  dUMP + (6R)-5,10-methylene-5,6,7,8-tetrahydrofolate = 7,8-dihydrofolate + dTMP [RHEA:12104]

Pathway: dTTP biosynthesis (pyrimidine metabolism) in Shewanella benthica KT99.
